Acarbose and validamycin biosynthesis - Mycobacterium shottsii
KEGG pathway msho00525
Organism: Mycobacterium shottsii (Prokaryotes > Bacteria > Actinomycetota > Mycobacterium)
Genes are placed on KEGG's reference pathway by orthology. The organism may not use every step.
Class: Metabolism > Biosynthesis of other secondary metabolites

Reactions:
- D-Glucose 1-phosphate => dTDP-glucose. dTTP + D-Glucose 1-phosphate <=> Diphosphate + dTDP-glucose (R02328, EC 2.7.7.24). Catalysed by glucose-1-phosphate thymidylyltransferase: rmlA (MSHO_23330).
- dTDP-glucose => dTDP-4-oxo-6-deoxy-D-glucose. dTDP-glucose <=> dTDP-4-oxo-6-deoxy-D-glucose + H2O (R06513, EC 4.2.1.46). Catalysed by dTDP-glucose 4,6-dehydratase: MSHO_08740, rmlB1 (MSHO_28810).

Compounds on the reference map, across all species:
D-Glucose 1-phosphate; dTDP-glucose; dTDP-4-amino-4,6-dideoxy-D-glucose; Acarbose; dTDP-4-oxo-6-deoxy-D-glucose; Validamycin A; 2-epi-5-epi-Valiolone; 2-epi-5-epi-Valiolone 7-phosphate; 5-epi-Valiolone 7-phosphate; 5-epi-Valiolone; 2-Keto-5-epi-valiolone; Valienone; Valienone 7-phosphate; Salbostatin; Cetoniacytone A; Validoxylamine A; alpha-D-Sedoheptulopyranose 7-phosphate; Acarbose 7IV-phosphate; 5-epi-Valiolol 7-phosphate; 1-epi-Valienol 7-phosphate; 1,7-Diphospho-1-epi-valienol; NDP-1-epi-valienol 7-phosphate; dTDP-acarviose-7-phosphate; 1-epi-Valienol 1-phosphate; NDP-1-epi-valienol; Salbostatin 6'-phosphate; Validamine 7-phosphate; Validone 7-phosphate; Validoxylamine A 7'-phosphate; 2-Amino-5-epi-valiolone; 2-Aminovalienone; Cetoniacytone B; Validamycin B; Valienol 1-phosphate; GDP-valienol; Valienol 7-phosphate

Related pathways:
- Pentose phosphate pathway; Amino sugar and nucleotide sugar metabolism
